Phenylpropanoid biosynthesis in Pasteurella canis
Subsystem of 753.27 (emmamglass/PATHGENN), a genome-scale metabolic model of Pasteurella canis. It holds 4 reactions and 4 genes.
The model file names no subsystems; reactions are grouped by the subsystem or pathway that their identifiers have in BiGG, VMH, KEGG or MetaCyc, so a group may be only a fragment of its pathway.
Gene identifiers with a prefix, such as pmu:PM0700, appear to be sequence matches in KEGG and can belong to other species.

1. phenylacrylic acid decarboxylase (rxn02118_c), EC 4.1.1.-
   4-Coumarate + H+ => 4-Vinylphenol + CO2  (cytosol)
   Genes: pmu:PM0700

2. rxn02415 (rxn02415_c), EC 4.1.1.-
   Caffeate + H+ => 3,4-Dihydroxystyrene + CO2  (cytosol)
   Genes: pmu:PM0700

3. Beta-D-Glucosyl-2-Coumarinate Glucohydrolase (rxn33569_c), EC 3.2.1.21
   beta-D-Glucosyl-2-coumarinate + H2O <=> 2-Coumarinate + beta-D-Glucose  (cytosol)
   Genes: noa:BKM31_32915 or now:GBF35_11770

4. S-Adenosyl-L-Methionine:Caffeoyl-Coa 3-O-Methyltransferase (rxn33703_c), EC 2.1.1.104
   5-Hydroxyferuloyl-CoA + S-Adenosyl-L-methionine <=> Sinapoyl-CoA + S-Adenosyl-homocysteine + H+  (cytosol)
   Genes: bcad:DBX24_03570

Genes: pmu:PM0700, noa:BKM31_32915, now:GBF35_11770, bcad:DBX24_03570